Pathway: Quorum sensing - Phreatobacter stygius
KEGG pathway pstg02024
Organism: Phreatobacter stygius (Prokaryotes > Bacteria > Alphaproteobacteria > Phreatobacter)
Derived from the reference map by orthology, which does not show that the pathway is active here.
Class: Cellular Processes > Cellular community - prokaryotes

Quorum sensing (QS) is a regulatory system that allows bacteria to share information about cell density and adjust gene expression accordingly. All QS bacteria produce and release chemical signal molecules called autoinducers (AIs) that increase in concentration as a function of cell density. The most commonly studied AIs belong to one of the following three categories: acylated homoserine lactones, also referred to as AI-1, used by Gram-negative bacteria; peptide signals, used by Gram-positive bacteria; and AI-2, used by both Gram-negative and Gram-positive bacteria. QS can be divided into at least 4 steps: production of AIs by the bacterial cell; release of AIs, either actively or passively, into the surrounding environment; recognition of AIs by specific receptors; and leading to changes in gene regulation once they exceed a threshold concentration. The processes controlled by QS include virulence, competence, conjugation, antibiotic production, motility, sporulation, and biofilm formation.

## Interactions and regulation (reference wiring, genes placed by orthology)
* E8M01_13355 [crp] group (E8M01_13355 [crp], E8M01_23420 [crp], E8M01_07235 [crp], E8M01_03425 [crp]) induces expression of E8M01_09780 [zur].

## Genes
* hfq (E8M01_31535): RNA chaperone Hfq [K03666]
* E8M01_18040: hypothetical protein [K01657; EC 4.1.3.27]
* trpE (E8M01_32895): anthranilate synthase component I [K01657; EC 4.1.3.27]
* E8M01_32900: aminodeoxychorismate/anthranilate synthase component II [K01658; EC 4.1.3.27]
* E8M01_15640: 3-deoxy-7-phosphoheptulonate synthase class II [K01626; EC 2.5.1.54]
* E8M01_18865: PhzF family phenazine biosynthesis protein [K06998; EC 5.3.3.17]
* E8M01_13620: response regulator [K07667]
* E8M01_26190: glutamate decarboxylase [K01580; EC 4.1.1.15]
* E8M01_06735: extracellular solute-binding protein [K02055]
* E8M01_26500: ABC transporter substrate-binding protein [K02055]
* E8M01_07285: extracellular solute-binding protein [K02055]
* E8M01_07340: extracellular solute-binding protein [K02055]
* E8M01_07360: extracellular solute-binding protein [K02055]
* E8M01_23895: extracellular solute-binding protein [K02055]
* E8M01_25610: ABC transporter substrate-binding protein [K02055]
* E8M01_27445: extracellular solute-binding protein [K02055]
* E8M01_19890: ABC transporter substrate-binding protein [K02055]
* E8M01_18960: ABC transporter substrate-binding protein [K02055]
* E8M01_03080: ABC transporter substrate-binding protein [K02055]
* E8M01_20190: ABC transporter substrate-binding protein [K02055]
* E8M01_24940: ABC transporter substrate-binding protein [K02055]
* E8M01_25015: extracellular solute-binding protein [K02055]
* E8M01_24950: ABC transporter permease subunit [K02053, K02054]
* E8M01_06720: ABC transporter permease [K02053]
* E8M01_26485: ABC transporter permease [K02053]
* E8M01_07310: ABC transporter permease subunit [K02053]
* E8M01_23880: ABC transporter permease [K02053]
* E8M01_25600: ABC transporter permease [K02053]
* E8M01_27435: ABC transporter permease [K02053]
* E8M01_19900: ABC transporter permease [K02053]
* E8M01_18975: ABC transporter permease [K02053]
* E8M01_03075: ABC transporter permease [K02053]
* E8M01_20205: ABC transporter permease [K02053]
* E8M01_25025: ABC transporter permease [K02053]
* E8M01_06725: ABC transporter permease [K02054]
* E8M01_26490: ABC transporter permease [K02054]
* E8M01_07315: sugar ABC transporter permease [K02054]
* E8M01_23885: ABC transporter permease [K02054]
* E8M01_25605: ABC transporter permease [K02054]
* E8M01_27440: ABC transporter permease [K02054]
* E8M01_19895: ABC transporter permease [K02054]
* E8M01_18970: ABC transporter permease [K02054]
* E8M01_03070: ABC transporter permease [K02054]
* E8M01_20200: ABC transporter permease [K02054]
* E8M01_25010: ABC transporter permease [K02054]
* E8M01_07320: ABC transporter ATP-binding protein [K02052]
* E8M01_27430: ABC transporter ATP-binding protein [K02052]
* E8M01_19885: ABC transporter ATP-binding protein [K02052]
* E8M01_18980: ABC transporter ATP-binding protein [K02052]
* E8M01_03065: ABC transporter ATP-binding protein [K02052]
* E8M01_20210: ABC transporter ATP-binding protein [K02052]
* E8M01_24945: ABC transporter ATP-binding protein [K02052]
* E8M01_25020: ABC transporter ATP-binding protein [K02052]
* E8M01_26495: ABC transporter ATP-binding protein [K02052]
* E8M01_25595: ABC transporter ATP-binding protein [K02052]
* E8M01_12875: ABC transporter substrate-binding protein [K01999]
* E8M01_13660: ABC transporter substrate-binding protein [K01999]
* E8M01_31315: ABC transporter substrate-binding protein [K01999]
* E8M01_33825: amino acid ABC transporter substrate-binding protein [K01999]
* E8M01_23590: ABC transporter substrate-binding protein [K01999]
* E8M01_27885: ABC transporter substrate-binding protein [K01999]
* E8M01_28795: ABC transporter substrate-binding protein [K01999]
* E8M01_28895: ABC transporter substrate-binding protein [K01999]
* E8M01_11220: ABC transporter substrate-binding protein [K01999]
* E8M01_00560: branched-chain amino acid ABC transporter substrate-binding protein [K01999]
* E8M01_11460: ABC transporter substrate-binding protein [K01999]
* E8M01_32445: ABC transporter substrate-binding protein [K01999]
* E8M01_08085: ABC transporter permease [K01999]
* E8M01_06310: ABC transporter substrate-binding protein [K01999]
* E8M01_08360: ABC transporter permease [K01999]
* E8M01_14225: branched-chain amino acid ABC transporter substrate-binding protein [K01999]
* E8M01_15380: branched-chain amino acid ABC transporter substrate-binding protein [K01999]
* E8M01_17570: ABC transporter substrate-binding protein [K01999]
* E8M01_27550: ABC transporter substrate-binding protein [K01999]
* E8M01_24800: ABC transporter substrate-binding protein [K01999]
* E8M01_14450: hypothetical protein [K01999]
* E8M01_17925: ABC transporter substrate-binding protein [K01999]
* E8M01_18090: ABC transporter substrate-binding protein [K01999]
* E8M01_18235: twin-arginine translocation pathway signal protein [K01999]
* E8M01_07815: branched-chain amino acid ABC transporter substrate-binding protein [K01999]
* E8M01_02560: ABC transporter substrate-binding protein [K01999]
* E8M01_14805: ABC transporter substrate-binding protein [K01999]
* E8M01_19525: branched-chain amino acid ABC transporter [K01999]
* E8M01_19925: ABC transporter substrate-binding protein [K01999]
* E8M01_20010: hypothetical protein [K01999]
* E8M01_22365: amino acid ABC transporter substrate-binding protein [K01999]
* E8M01_18830: ABC transporter substrate-binding protein [K01999]
* E8M01_20710: ABC transporter substrate-binding protein [K01999]
* E8M01_25730: ABC transporter substrate-binding protein [K01999]
* E8M01_28445: branched-chain amino acid ABC transporter substrate-binding protein [K01999]
* E8M01_28555: ABC transporter substrate-binding protein [K01999]
* E8M01_20840: twin-arginine translocation pathway signal protein [K01999]
* E8M01_03110: ABC transporter substrate-binding protein [K01999]
* E8M01_03310: ABC transporter substrate-binding protein [K01999]
* E8M01_03315: ABC transporter substrate-binding protein [K01999]
* E8M01_03320: ABC transporter substrate-binding protein [K01999]
* E8M01_03325: ABC transporter substrate-binding protein [K01999]
* E8M01_09300: ABC transporter substrate-binding protein [K01999]
* E8M01_24905: amino acid ABC transporter substrate-binding protein [K01999]
* E8M01_21560: ABC transporter substrate-binding protein [K01999]
* E8M01_09610: amino acid ABC transporter substrate-binding protein [K01999]
* E8M01_09615: amino acid ABC transporter substrate-binding protein [K01999]
* E8M01_21630: ABC transporter substrate-binding protein [K01999]
* E8M01_14175: ABC transporter substrate-binding protein [K01999]
* E8M01_23440: amino acid ABC transporter substrate-binding protein [K01999]
* E8M01_01660: ABC transporter substrate-binding protein [K01999]
* E8M01_01990: amino acid ABC transporter substrate-binding protein [K01999]
* E8M01_30820: amino acid ABC transporter substrate-binding protein [K01999]
* E8M01_03240: ABC transporter substrate-binding protein [K01999]
* E8M01_03590: ABC transporter substrate-binding protein [K01999]
* E8M01_13200: ABC transporter substrate-binding protein [K01999]
* E8M01_22730: branched-chain amino acid ABC transporter substrate-binding protein [K01999]
* E8M01_13225: branched-chain amino acid ABC transporter permease [K01997]
* E8M01_22740: branched-chain amino acid ABC transporter permease [K01997]
* E8M01_33820: branched-chain amino acid ABC transporter permease [K01997]
* E8M01_23595: branched-chain amino acid ABC transporter permease [K01997]
* E8M01_27890: branched-chain amino acid ABC transporter permease [K01997]
* E8M01_28790: branched-chain amino acid ABC transporter permease [K01997]
* E8M01_28890: branched-chain amino acid ABC transporter permease [K01997]
* E8M01_11225: branched-chain amino acid ABC transporter permease [K01997]
* E8M01_00535: branched-chain amino acid ABC transporter permease LivH [K01997]
* E8M01_32450: branched-chain amino acid ABC transporter permease [K01997]
* E8M01_08070: branched-chain amino acid ABC transporter permease [K01997]
* E8M01_06305: branched-chain amino acid ABC transporter permease [K01997]
* E8M01_08370: branched-chain amino acid ABC transporter permease [K01997]
* E8M01_14195: branched-chain amino acid ABC transporter permease [K01997]
* E8M01_14220: branched-chain amino acid ABC transporter permease [K01997]
* E8M01_15385: branched-chain amino acid ABC transporter permease [K01997]
* E8M01_17565: branched-chain amino acid ABC transporter permease [K01997]
* E8M01_27545: branched-chain amino acid ABC transporter permease [K01997]
* E8M01_24805: branched-chain amino acid ABC transporter permease [K01997]
* E8M01_14455: branched-chain amino acid ABC transporter permease [K01997]
* E8M01_17920: branched-chain amino acid ABC transporter permease [K01997]
* E8M01_18085: branched-chain amino acid ABC transporter permease [K01997]
* E8M01_18240: branched-chain amino acid ABC transporter permease [K01997]
* E8M01_07810: branched-chain amino acid ABC transporter permease [K01997]
* E8M01_02565: branched-chain amino acid ABC transporter permease [K01997]
* E8M01_14800: branched-chain amino acid ABC transporter permease [K01997]
* E8M01_20015: branched-chain amino acid ABC transporter permease [K01997]
* E8M01_18825: branched-chain amino acid ABC transporter permease [K01997]
* E8M01_20705: branched-chain amino acid ABC transporter permease [K01997]
* E8M01_20835: ABC transporter permease [K01997, K01998]
* E8M01_01985: branched-chain amino acid ABC transporter permease [K01997]
* E8M01_25735: branched-chain amino acid ABC transporter permease [K01997]
* E8M01_28440: branched-chain amino acid ABC transporter permease [K01997]
* E8M01_28560: branched-chain amino acid ABC transporter permease [K01997]
* E8M01_19530: branched-chain amino acid ABC transporter permease [K01997]
* E8M01_03105: branched-chain amino acid ABC transporter permease [K01997]
* E8M01_03225: branched-chain amino acid ABC transporter permease [K01997]
* E8M01_09295: branched-chain amino acid ABC transporter permease [K01997]
* E8M01_23445: branched-chain amino acid ABC transporter permease [K01997]
* E8M01_24910: branched-chain amino acid ABC transporter permease [K01997]
* E8M01_21555: branched-chain amino acid ABC transporter permease [K01997]
* E8M01_03595: branched-chain amino acid ABC transporter permease [K01997]
* E8M01_09600: branched-chain amino acid ABC transporter permease [K01997]
* E8M01_13735: branched-chain amino acid ABC transporter permease [K01997]
* E8M01_01650: branched-chain amino acid ABC transporter permease [K01997]
* E8M01_22360: branched-chain amino acid ABC transporter permease [K01997]
* E8M01_27055: branched-chain amino acid ABC transporter permease [K01997]
* E8M01_18080: ATP-binding cassette domain-containing protein [K01995, K01996, K01998]
* E8M01_28785: branched-chain amino acid ABC transporter permease [K01998]
* E8M01_28885: ATP-binding cassette domain-containing protein [K01995, K01996, K01998]
* E8M01_33815: branched-chain amino acid ABC transporter ATP-binding protein/permease [K01995, K01998]
* E8M01_07805: branched-chain amino acid ABC transporter ATP-binding protein/permease [K01995, K01998]
* E8M01_28435: branched-chain amino acid ABC transporter ATP-binding protein/permease [K01995, K01998]
* E8M01_13730: branched-chain amino acid ABC transporter ATP-binding protein/permease [K01995, K01998]
* E8M01_03100: branched-chain amino acid ABC transporter permease [K01995, K01998]
* E8M01_03600: branched-chain amino acid ABC transporter permease [K01995, K01998]
* E8M01_08065: branched-chain amino acid ABC transporter permease [K01998]
* E8M01_06300: branched-chain amino acid ABC transporter permease [K01998]
* E8M01_08365: branched-chain amino acid ABC transporter permease [K01998]
* E8M01_14190: branched-chain amino acid ABC transporter permease [K01998]
* E8M01_15390: branched-chain amino acid ABC transporter permease [K01998]
* E8M01_14460: branched-chain amino acid ABC transporter permease [K01998]
* E8M01_17915: branched-chain amino acid ABC transporter permease [K01998]
* E8M01_18245: branched-chain amino acid ABC transporter permease [K01998]
* E8M01_02570: branched-chain amino acid ABC transporter permease [K01998]
* E8M01_14795: branched-chain amino acid ABC transporter permease [K01998]
* E8M01_18820: branched-chain amino acid ABC transporter permease [K01998]
* E8M01_19535: branched-chain amino acid ABC transporter permease [K01998]
* E8M01_03220: branched-chain amino acid ABC transporter permease [K01998]
* E8M01_09290: branched-chain amino acid ABC transporter permease [K01998]
* E8M01_21550: branched-chain amino acid ABC transporter permease [K01998]
* E8M01_09605: branched-chain amino acid ABC transporter permease [K01998]
* E8M01_13220: branched-chain amino acid ABC transporter permease [K01998]
* E8M01_11230: branched-chain amino acid ABC transporter permease [K01998]
* livM (E8M01_00540): high-affinity branched-chain amino acid ABC transporter permease LivM [K01998]
* E8M01_11465: branched-chain amino acid ABC transporter permease [K01998]
* E8M01_17560: branched-chain amino acid ABC transporter permease [K01998]
* E8M01_01655: branched-chain amino acid ABC transporter permease [K01998]
* E8M01_20020: branched-chain amino acid ABC transporter permease [K01998]
* E8M01_20700: branched-chain amino acid ABC transporter permease [K01998]
* E8M01_01980: branched-chain amino acid ABC transporter permease [K01998]
* E8M01_25740: branched-chain amino acid ABC transporter permease [K01998]
* E8M01_22355: branched-chain amino acid ABC transporter permease [K01998]
* E8M01_22735: branched-chain amino acid ABC transporter permease [K01998]
* E8M01_27540: branched-chain amino acid ABC transporter permease [K01998]
* E8M01_23450: branched-chain amino acid ABC transporter permease [K01998]
* E8M01_23600: branched-chain amino acid ABC transporter permease [K01998]
* E8M01_27895: branched-chain amino acid ABC transporter permease [K01998]
* E8M01_32455: branched-chain amino acid ABC transporter permease [K01998]
* E8M01_28565: branched-chain amino acid ABC transporter permease [K01998]
* E8M01_24810: branched-chain amino acid ABC transporter permease [K01998]
* E8M01_24915: branched-chain amino acid ABC transporter permease [K01998]
* E8M01_22375: ABC transporter ATP-binding protein [K01995]
* E8M01_13215: ABC transporter ATP-binding protein [K01995]
* E8M01_22750: ABC transporter ATP-binding protein [K01995]
* E8M01_23605: ABC transporter ATP-binding protein [K01995]
* E8M01_27900: ABC transporter ATP-binding protein [K01995]
* E8M01_28780: ABC transporter ATP-binding protein [K01995]
* E8M01_11235: ABC transporter ATP-binding protein [K01995]
* E8M01_00545: ABC transporter ATP-binding protein [K01995]
* E8M01_11480: ABC transporter ATP-binding protein [K01995]
* E8M01_32460: ABC transporter ATP-binding protein [K01995]
* E8M01_08080: ABC transporter ATP-binding protein [K01995]
* E8M01_06295: ABC transporter ATP-binding protein [K01995]
* E8M01_08375: ABC transporter ATP-binding protein [K01995]
* E8M01_14185: ABC transporter ATP-binding protein [K01995]
* E8M01_14210: ABC transporter ATP-binding protein [K01995]
* E8M01_15395: ABC transporter ATP-binding protein [K01995]
* E8M01_17580: ABC transporter ATP-binding protein [K01995]
* E8M01_27535: ABC transporter ATP-binding protein [K01995]
* E8M01_24815: ABC transporter ATP-binding protein [K01995]
* E8M01_14465: ABC transporter ATP-binding protein [K01995]
* E8M01_17910: ABC transporter ATP-binding protein [K01995]
* E8M01_18250: ABC transporter ATP-binding protein [K01995]
* E8M01_01640: ABC transporter ATP-binding protein [K01995]
* E8M01_02575: ABC transporter ATP-binding protein [K01995]
* E8M01_14790: ABC transporter ATP-binding protein [K01995]
* E8M01_20025: ABC transporter ATP-binding protein [K01995]
* E8M01_18815: ABC transporter ATP-binding protein [K01995]
* E8M01_20695: ABC transporter ATP-binding protein [K01995]
* E8M01_20830: ABC transporter ATP-binding protein [K01995]
* E8M01_01975: ABC transporter ATP-binding protein [K01995]
* E8M01_25745: ABC transporter ATP-binding protein [K01995]
* E8M01_28570: ABC transporter ATP-binding protein [K01995]
* E8M01_19540: ABC transporter ATP-binding protein [K01995]
* E8M01_03095: ABC transporter ATP-binding protein [K01995]
* E8M01_03235: ABC transporter ATP-binding protein [K01995]
* E8M01_09285: ABC transporter ATP-binding protein [K01995]
* E8M01_23455: ABC transporter ATP-binding protein [K01995]
* E8M01_24920: ABC transporter ATP-binding protein [K01995]
* E8M01_21545: ABC transporter ATP-binding protein [K01995]
* E8M01_03605: ATP-binding cassette domain-containing protein [K01995]
* E8M01_09595: ABC transporter ATP-binding protein [K01995]
* E8M01_08075: ABC transporter ATP-binding protein [K01996]
* E8M01_06290: ABC transporter ATP-binding protein [K01996]
* E8M01_08355: ABC transporter ATP-binding protein [K01996]
* E8M01_14205: ABC transporter ATP-binding protein [K01996]
* E8M01_15400: ABC transporter ATP-binding protein [K01996]
* E8M01_14470: ABC transporter ATP-binding protein [K01996]
* E8M01_17905: ABC transporter ATP-binding protein [K01996]
* E8M01_02580: ABC transporter ATP-binding protein [K01996]
* E8M01_14785: ABC transporter ATP-binding protein [K01996]
* E8M01_18810: ABC transporter ATP-binding protein [K01996]
* E8M01_19545: ABC transporter ATP-binding protein [K01996]
* E8M01_03090: ABC transporter ATP-binding protein [K01996]
* E8M01_03230: ABC transporter ATP-binding protein [K01996]
* E8M01_09280: ABC transporter ATP-binding protein [K01996]
* E8M01_21540: ABC transporter ATP-binding protein [K01996]
* E8M01_09620: ABC transporter ATP-binding protein [K01996]
* E8M01_13210: ABC transporter ATP-binding protein [K01996]
* E8M01_03610: ABC transporter ATP-binding protein [K01996]
* E8M01_13725: ABC transporter ATP-binding protein [K01996]
* E8M01_14180: ABC transporter ATP-binding protein [K01996]
* E8M01_11240: ABC transporter ATP-binding protein [K01996]
* E8M01_00550: ABC transporter ATP-binding protein [K01996]
* E8M01_11455: ABC transporter ATP-binding protein [K01996]
* E8M01_17575: ABC transporter ATP-binding protein [K01996]
* E8M01_01645: ABC transporter ATP-binding protein [K01996]
* E8M01_07800: ABC transporter ATP-binding protein [K01996]
* E8M01_20030: ABC transporter ATP-binding protein [K01996]
* E8M01_20685: ABC transporter ATP-binding protein [K01996]
* E8M01_20825: ABC transporter ATP-binding protein [K01996]
* E8M01_01970: ABC transporter ATP-binding protein [K01996]
* E8M01_33810: ABC transporter ATP-binding protein [K01996]
* E8M01_25750: ABC transporter ATP-binding protein [K01996]
* E8M01_22370: ABC transporter ATP-binding protein [K01996]
* E8M01_22745: ABC transporter ATP-binding protein [K01996]
* E8M01_27530: ABC transporter ATP-binding protein [K01996]
* E8M01_23460: ABC transporter ATP-binding protein [K01996]
* E8M01_23610: ABC transporter ATP-binding protein [K01996]
* E8M01_27905: ABC transporter ATP-binding protein [K01996]
* E8M01_32465: ABC transporter ATP-binding protein [K01996]
* E8M01_28430: ABC transporter ATP-binding protein [K01996]
* E8M01_28575: ABC transporter ATP-binding protein [K01996]
* E8M01_28775: ATP-binding cassette domain-containing protein [K01996]
* E8M01_24820: ABC transporter ATP-binding protein [K01996]
* E8M01_24925: ABC transporter ATP-binding protein [K01996]
* E8M01_06915: DUF4347 domain-containing protein [K20276]
* E8M01_08970: Ig-like domain-containing protein [K20276]
* E8M01_13205: long-chain fatty acid--CoA ligase [K01897; EC 6.2.1.3]
* E8M01_22725: acyl-CoA synthetase [K01897; EC 6.2.1.3]
* pimA (E8M01_30675): dicarboxylate--CoA ligase PimA [K01897; EC 6.2.1.3]
* E8M01_11475: long-chain fatty acid--CoA ligase [K01897; EC 6.2.1.3]
* E8M01_08380: long-chain fatty acid--CoA ligase [K01897; EC 6.2.1.3]
* E8M01_17535: long-chain fatty acid--CoA ligase [K01897; EC 6.2.1.3]
* E8M01_05805: long-chain-fatty-acid--CoA ligase [K01897; EC 6.2.1.3]
* E8M01_05960: long-chain fatty acid--CoA ligase [K01897; EC 6.2.1.3]
* E8M01_01965: long-chain fatty acid--CoA ligase [K01897; EC 6.2.1.3]
* E8M01_03295: long-chain fatty acid--CoA ligase [K01897; EC 6.2.1.3]
* E8M01_09625: long-chain fatty acid--CoA ligase [K01897; EC 6.2.1.3]
* E8M01_06710: acyl--CoA ligase [K01897; EC 6.2.1.3]
* E8M01_21635: acyl-CoA synthetase [K01897; EC 6.2.1.3]
* E8M01_29565: AMP-dependent synthetase [K01897; EC 6.2.1.3]
* E8M01_23475: long-chain fatty acid--CoA ligase [K01897; EC 6.2.1.3]
* E8M01_13355: Crp/Fnr family transcriptional regulator [K10914]
* E8M01_23420: Crp/Fnr family transcriptional regulator [K10914]
* E8M01_07235: Crp/Fnr family transcriptional regulator [K10914]
* E8M01_03425: Crp/Fnr family transcriptional regulator [K10914]
* E8M01_09780: transcriptional repressor [K09823]
* ribA (E8M01_05055): GTP cyclohydrolase II RibA [K01497; EC 3.5.4.25]
* ribD (E8M01_27135): bifunctional diaminohydroxyphosphoribosylaminopyrimidine deaminase/5-amino-6-(5-phosphoribosylamino)uracil reductase RibD [K11752; EC 3.5.4.26, 1.1.1.193]
* E8M01_05050: RibD family protein [K11752; EC 3.5.4.26, 1.1.1.193]
* E8M01_28515: DMT family transporter [K09936]
* E8M01_07735: efflux transporter outer membrane subunit [K18139]
* E8M01_04005: ABC transporter substrate-binding protein [K02035]
* E8M01_16085: ABC transporter substrate-binding protein [K02035]
* E8M01_22540: ABC transporter substrate-binding protein [K02035]
* E8M01_31255: ABC transporter substrate-binding protein [K02035]
* E8M01_13130: ABC transporter substrate-binding protein [K02035]
* E8M01_28735: ABC transporter substrate-binding protein [K02035]
* E8M01_06995: ABC transporter substrate-binding protein [K02035]
* E8M01_01145: peptide ABC transporter substrate-binding protein [K02035]
* E8M01_11630: ABC transporter substrate-binding protein [K02035]
* E8M01_16690: ABC transporter substrate-binding protein [K02035]
* E8M01_28170: ABC transporter substrate-binding protein [K02035]
* E8M01_08155: ABC transporter substrate-binding protein [K02035]
* E8M01_07610: ABC transporter substrate-binding protein [K02035]
* E8M01_07630: ABC transporter substrate-binding protein [K02035]
* E8M01_25525: ABC transporter substrate-binding protein [K02035]
* E8M01_15275: ABC transporter substrate-binding protein [K02035]
* E8M01_17610: hypothetical protein [K02035]
* E8M01_17645: peptide ABC transporter substrate-binding protein [K02035]
* E8M01_17670: ABC transporter substrate-binding protein [K02035]
* E8M01_17750: ABC transporter substrate-binding protein [K02035]
* E8M01_17755: ABC transporter substrate-binding protein [K02035]
* E8M01_27465: peptide ABC transporter substrate-binding protein [K02035]
* E8M01_27525: ABC transporter substrate-binding protein [K02035]
* E8M01_31695: ABC transporter substrate-binding protein [K02035]
* E8M01_08605: ABC transporter substrate-binding protein [K02035]
* E8M01_14565: ABC transporter substrate-binding protein [K02035]
* E8M01_17985: ABC transporter substrate-binding protein [K02035]
* E8M01_11945: twin-arginine translocation signal domain-containing protein [K02035]
* E8M01_33430: ABC transporter substrate-binding protein [K02035]
* E8M01_14760: ABC transporter substrate-binding protein [K02035]
* E8M01_19360: ABC transporter substrate-binding protein [K02035]
* E8M01_19805: ABC transporter substrate-binding protein [K02035]
* E8M01_18990: ABC transporter substrate-binding protein [K02035]
* E8M01_09235: ABC transporter substrate-binding protein [K02035]
* E8M01_01855: ABC transporter substrate-binding protein [K02035]
* E8M01_05990: ABC transporter substrate-binding protein [K02035]
* E8M01_32845: ABC transporter substrate-binding protein [K02035]
* E8M01_20255: ABC transporter substrate-binding protein [K02035]
* E8M01_20905: ABC transporter substrate-binding protein [K02035]
* E8M01_20335: ABC transporter substrate-binding protein [K02035]
* E8M01_20570: ABC transporter substrate-binding protein [K02035]
* E8M01_03655: ABC transporter substrate-binding protein [K02035]
* E8M01_03700: ABC transporter substrate-binding protein [K02035]
* E8M01_10020: ABC transporter substrate-binding protein [K02035]
* E8M01_18440: ABC transporter substrate-binding protein [K02035]
* E8M01_21495: ABC transporter substrate-binding protein [K02035]
* E8M01_03470: ABC transporter substrate-binding protein [K02035]
* E8M01_14135: ABC transporter substrate-binding protein [K02035]
* E8M01_02745: ABC transporter substrate-binding protein [K02035]
* E8M01_18785: ABC transporter substrate-binding protein [K02035]
* E8M01_09230: ABC transporter permease [K02033]
* E8M01_14130: ABC transporter permease [K02033]
* E8M01_04000: ABC transporter permease [K02033]
* E8M01_22535: ABC transporter permease [K02033]
* E8M01_13135: ABC transporter permease [K02033]
* E8M01_31395: ABC transporter permease [K02033]
* E8M01_01150: ABC transporter permease [K02033]
* E8M01_08160: ABC transporter permease [K02033]
* E8M01_07680: ABC transporter permease [K02033]
* E8M01_15270: ABC transporter permease [K02033]
* E8M01_17595: ABC transporter permease [K02033]
* E8M01_08600: ABC transporter permease [K02033]
* E8M01_17775: ABC transporter permease [K02033]
* E8M01_17980: ABC transporter permease [K02033]
* E8M01_33425: ABC transporter permease [K02033]
* E8M01_02750: ABC transporter permease [K02033]
* E8M01_19365: ABC transporter permease [K02033]
* E8M01_19810: ABC transporter permease [K02033]
* E8M01_20260: ABC transporter permease [K02033]
* E8M01_20910: ABC transporter permease [K02033]
* E8M01_20575: ABC transporter permease [K02033]
* E8M01_10015: ABC transporter permease [K02033]
* E8M01_21490: ABC transporter permease [K02033]
* E8M01_18775: ABC transporter permease [K02033]
* E8M01_17650: ABC transporter permease [K02033]
* E8M01_03995: ABC transporter permease [K02034]
* E8M01_22530: ABC transporter permease [K02034]
* E8M01_13140: ABC transporter permease [K02034]
* E8M01_01155: ABC transporter permease [K02034]
* E8M01_08165: ABC transporter permease [K02034]
* E8M01_07685: ABC transporter permease [K02034]
* E8M01_15265: ABC transporter permease [K02034]
* E8M01_17590: ABC transporter permease [K02034]
* E8M01_17655: ABC transporter permease [K02034]
* E8M01_08595: ABC transporter permease [K02034]
* E8M01_17770: ABC transporter permease [K02034]
* E8M01_17975: ABC transporter permease [K02034]
* E8M01_33420: ABC transporter permease [K02034]
* E8M01_02755: ABC transporter permease [K02034]
* E8M01_19370: ABC transporter permease [K02034]
* E8M01_19815: ABC transporter permease [K02034]
* E8M01_09225: ABC transporter permease [K02034]
* E8M01_20265: ABC transporter permease [K02034]
* E8M01_20915: ABC transporter permease [K02034]
* E8M01_20580: ABC transporter permease [K02034]
* E8M01_10010: ABC transporter permease [K02034]
* E8M01_21485: ABC transporter permease [K02034]
* E8M01_14125: ABC transporter permease [K02034]
* E8M01_18780: ABC transporter permease [K02034]
* E8M01_03990: ABC transporter ATP-binding protein [K02031, K02032]
* E8M01_22525: ABC transporter ATP-binding protein [K02031, K02032]
* E8M01_13145: ABC transporter ATP-binding protein [K02031]
* E8M01_31400: ABC transporter ATP-binding protein [K02031, K02032]
* E8M01_06945: ABC transporter ATP-binding protein [K02031, K02032]
* E8M01_08145: ABC transporter ATP-binding protein [K02031]
* E8M01_07690: ABC transporter ATP-binding protein [K02031, K02032]
* E8M01_15260: ABC transporter ATP-binding protein [K02031]
* E8M01_17605: ABC transporter ATP-binding protein [K02031]
* E8M01_08590: ABC transporter ATP-binding protein [K02031]
* E8M01_17765: ABC transporter ATP-binding protein [K02031]
* E8M01_17970: ABC transporter ATP-binding protein [K02031, K02032]
* E8M01_33415: ABC transporter ATP-binding protein [K02031, K02032]
* E8M01_02765: ABC transporter ATP-binding protein [K02031]
* E8M01_19820: ABC transporter ATP-binding protein [K02031]
* E8M01_09220: ABC transporter ATP-binding protein [K02031]
* E8M01_20235: ABC transporter ATP-binding protein [K02031]
* E8M01_20900: ABC transporter ATP-binding protein [K02031, K02032]
* E8M01_20585: ABC transporter ATP-binding protein [K02031, K02032]
* E8M01_10005: ABC transporter ATP-binding protein [K02031, K02032]
* E8M01_21480: ABC transporter ATP-binding protein [K02031, K02032]
* E8M01_14120: ABC transporter ATP-binding protein [K02031]
* E8M01_18795: ABC transporter ATP-binding protein [K02031]
* E8M01_01160: ABC transporter ATP-binding protein [K02031]
* E8M01_17660: ABC transporter ATP-binding protein [K02031]
* E8M01_18800: dipeptide ABC transporter ATP-binding protein [K02032]
* E8M01_02760: ATP-binding cassette domain-containing protein [K02032]
* E8M01_17665: dipeptide ABC transporter ATP-binding protein [K02032]
* E8M01_01165: ABC transporter ATP-binding protein [K02032]
* E8M01_08150: dipeptide ABC transporter ATP-binding protein [K02032]
* E8M01_13150: ATP-binding cassette domain-containing protein [K02032]
* E8M01_09215: ATP-binding cassette domain-containing protein [K02032]
* E8M01_08585: ATP-binding cassette domain-containing protein [K02032]
* E8M01_25500: tagatose 1,6-diphosphate aldolase [K01635; EC 4.1.2.40]
* yidC (E8M01_14985): membrane protein insertase YidC [K03217]
* secE (E8M01_33390): preprotein translocase subunit SecE [K03073]
* secG (E8M01_32880): preprotein translocase subunit SecG [K03075]
* secY (E8M01_33220): preprotein translocase subunit SecY [K03076]
* yajC (E8M01_33615): preprotein translocase subunit YajC [K03210]
* secA (E8M01_09100): preprotein translocase subunit SecA [K03070; EC 7.4.2.8]
* ftsY (E8M01_10570): signal recognition particle-docking protein FtsY [K03110]
* secB (E8M01_14630): protein-export chaperone SecB [K03071]
* E8M01_09355: signal recognition particle protein [K03106; EC 3.6.5.4]

## Compounds on the reference map, across all species
Oxygen; Orthophosphate; Sulfate; Succinate semialdehyde; 4-Aminobutanoate; L-Noradrenaline; L-Adrenaline; L-Fucose; N-Butyryl-L-homoserine lactone; N-(3-Oxooctanoyl)homoserine lactone; N-Heptanoylhomoserine lactone; N-(3-Hydroxy-7-cis-tetradecenoyl)homoserine lactone; 2-Heptyl-3-hydroxy-quinolone; AI-2; 3',5'-Cyclic diGMP; CAI-1; N-Acyl-L-homoserine lactone; cis-11-Methyl-2-dodecenoic acid; 2-Heptyl-4(1H)-quinolone; N-(4-Coumaroyl)-L-homoserine lactone; (4S)-4-Hydroxy-5-phosphooxypentane-2,3-dione; N-(3-Hydroxybutanoyl)-L-homoserine lactone; N-Hexanoyl-L-homoserine lactone; N-(3-Oxohexanoyl)-L-homoserine lactone; N-Octanoyl-L-homoserine lactone; N-3-Hydroxyoctanoyl-L-homoserine lactone; N-3-Oxo-dodecanoyl-L-homoserine lactone; cis-2-Dodecenoic acid; AIP-1; CSP; CSP; Blp; SHP2; SHP3; cCF10; iCF10; cAD1; iAD1; ComX pheromone; PhrA pentapeptide; PhrC pentapeptide; PhrE pentapeptide; PhrF pentapeptide; PhrG pentapeptide; PhrH pentapeptide; PhrK pentapeptide; NprX peptide; PapR peptide; AIP-2; AIP-3; AIP-4; AgrD peptide; AgrD1 peptide; GBAP; R-THMF

## Related pathways
* Phenazine biosynthesis; Flagellar assembly
